RNA processing > RNA homeostasis > mRNA deadenylation-dependent decay > mRNA deadenylation > CCR4-NOT complex > deadenylase component CAF1
Chenopodium quinoa, MapMan bin assignment (MapMan store resource 546)

Identifier: 16.4.3.1.2.2
Parent bin: RNA processing > RNA homeostasis > mRNA deadenylation-dependent decay > mRNA deadenylation > CCR4-NOT complex

Genes assigned to this bin (3):
- aur62001534-ra
- aur62006265-ra
- aur62020248-ra
